MapMan bin: Protein modification > phosphorylation > protein tyrosine phosphatase (PTP) superfamily > PTP phosphatase (LMW)
Species: Beta vulgaris
Database: MapMan bin assignment (PLAZA 5.0)
Identifier: 18.4.24.2
Parent bin: Protein modification > phosphorylation > protein tyrosine phosphatase (PTP) superfamily

Genes assigned to this bin (1):
- EL10Ac7g15785
